# ABC transporters - Klebsiella pneumoniae subsp. pneumoniae KPNIH30
KEGG pathway kpw02010
Organism: Klebsiella pneumoniae subsp. pneumoniae KPNIH30 (Prokaryotes > Bacteria > Enterobacteria > Klebsiella)
The steps and any description are KEGG's general ones. This genome's genes are matched to them by orthology.
Class: Environmental Information Processing > Membrane transport

Interactions and regulation (reference wiring, genes placed by orthology)
* Key: -> activation, -| inhibition, => induced expression, =| repressed expression, --- binding, -+- dissociation, ..> indirect effect, -/- lost interaction, ... state change.
* Sulfate/Thiosulfate is linked to the complex of KPNIH30_19405 [cysA] + cysW + KPNIH30_19415 [cysU] + KPNIH30_19420 [cysP] (relation type not given)
* Orthophosphate is linked to the complex of KPNIH30_26685 [pstB] + pstA + pstC + KPNIH30_26700 [pstS] (relation type not given)
* Nitrate/Nitrite/Cyanate is linked to the complex of KPNIH30_16360 [nrtC] + KPNIH30_16365 [nrtB] + KPNIH30_16370 [nrtA] (relation type not given)
* L-Lysine/L-Arginine/L-Ornithine is linked to the complex of KPNIH30_06920 [argT]/KPNIH30_19030 [argT] + KPNIH30_19020 [hisQ] + KPNIH30_19015 [hisM] + KPNIH30_19010 [hisP] (relation type not given)
* L-Glutamine is linked to the complex of glnQ + glnP + glnH (relation type not given)
* Orthophosphoric monoester is linked to the complex of KPNIH30_05305 [phnC] + KPNIH30_05290 [phnE]/KPNIH30_05295 [phnE] + KPNIH30_05300 [phnD] (relation type not given)
* L-Histidine is linked to the complex of KPNIH30_19010 [hisP] + KPNIH30_19020 [hisQ] + KPNIH30_19015 [hisM] + KPNIH30_19025 [hisJ] (relation type not given)
* Taurine is linked to the complex of tauB + KPNIH30_05435 [tauC] + tauA (relation type not given)
* Alkanesulfonate is linked to the complex of ssuB/KPNIH30_15725 [ssuB] + ssuC/KPNIH30_15730 [ssuC] + KPNIH30_09515 [ssuA] group (KPNIH30_09515 [ssuA], KPNIH30_15735 [ssuA], KPNIH30_15740 [ssuA], KPNIH30_21200 [ssuA]) (relation type not given)
* 4-Amino-5-hydroxymethyl-2-methylpyrimidine/N-Formyl-4-amino-5-aminomethyl-2-methylpyrimidine is linked to the complex of KPNIH30_14180 [thiZ] + KPNIH30_14185 [thiX] + KPNIH30_14190 [thiY] (relation type not given)
* L-Arginine is linked to the complex of KPNIH30_09145 [artP] + KPNIH30_09135 [artQ] + artM + KPNIH30_09140 [artI] + KPNIH30_02220 [artJ]/KPNIH30_09125 [artJ] (relation type not given)
* L-Glutamate/L-Aspartate is linked to the complex of artP + KPNIH30_07790 [gltJ] + KPNIH30_07785 [gltK] + KPNIH30_07795 [gltI] (relation type not given)
* Spermidine/Putrescine is linked to the complex of potA + potB + potC + potD (relation type not given)
* Thiamine is linked to the complex of thiQ + thiP + tbpA (relation type not given)
* Fe3+ is linked to the complex of KPNIH30_14595 [afuC]/KPNIH30_15615 [afuC] + KPNIH30_14585 [afuB]/KPNIH30_15620 [afuB] + KPNIH30_14590 [afuA]/KPNIH30_15625 [afuA] (relation type not given)
* Molybdate is linked to the complex of KPNIH30_08245 [modF] + modC + modB + modA/KPNIH30_15830 [modA]/KPNIH30_16675 [modA] (relation type not given)
* L-Cystine is linked to the complex of KPNIH30_17405 [tcyC] + KPNIH30_17410 [tcyB] + KPNIH30_17420 [tcyA] (relation type not given)
* Putrescine is linked to the complex of KPNIH30_09100 [potI] + potG + KPNIH30_09085 [potF] + KPNIH30_09095 [potH] (relation type not given)
* 2-Aminoethylphosphonate is linked to the complex of KPNIH30_26360 [phnT] + KPNIH30_26365 [phnS] + KPNIH30_26355 [phnU] (relation type not given)
* Maltose/Maltodextrin is linked to the complex of KPNIH30_01440 [malK]/KPNIH30_06010 [malK] + malG + malF + malE (relation type not given)
* Betaine/Choline/L-Proline is linked to the complex of KPNIH30_20500 [proV] + KPNIH30_20505 [proW] + proX (relation type not given)
* Betaine/Choline/L-Proline is linked to the complex of KPNIH30_18335 [opuA] + KPNIH30_18330 [opuBD]/KPNIH30_18340 [opuBD] + KPNIH30_18345 [opuC] (relation type not given)
* Galactose oligosaccharide/Cyclomaltodextrin/Maltodextrin is linked to the complex of KPNIH30_01440 [malK]/KPNIH30_06010 [malK] + KPNIH30_06030 [ganQ] + KPNIH30_06025 [ganP] + KPNIH30_06020 [cycB] (relation type not given)
* L-Valine/L-Leucine/L-Isoleucine is linked to the complex of livF/KPNIH30_05365 [livF]/KPNIH30_16705 [livF] + livG/KPNIH30_16710 [livG] + livM/KPNIH30_05375 [livM]/KPNIH30_16715 [livM] + KPNIH30_05380 [livH]/KPNIH30_16720 [livH]/KPNIH30_25075 [livH] + KPNIH30_05385 [livK] group (KPNIH30_05385 [livK], KPNIH30_16725 [livK], KPNIH30_25080 [livK], KPNIH30_25100 [livK]) (relation type not given)
* Mannitol/D-Sorbitol is linked to KPNIH30_01440 [malK]/KPNIH30_06010 [malK] (relation type not given)
* D-Methionine is linked to the complex of metN/KPNIH30_12165 [metN]/KPNIH30_21225 [metN] + KPNIH30_04960 [metI] group (KPNIH30_04960 [metI], KPNIH30_12170 [metI], KPNIH30_13355 [metI], KPNIH30_21220 [metI]) + metQ group (metQ, KPNIH30_12160 [metQ], KPNIH30_13365 [metQ], KPNIH30_21215 [metQ], KPNIH30_26185 [metQ]) (relation type not given)
* Urea is linked to the complex of KPNIH30_08405 [urtE]/KPNIH30_13145 [urtE] + KPNIH30_13140 [urtD] + KPNIH30_13135 [urtC] + KPNIH30_13130 [urtB] + KPNIH30_13125 [urtA] (relation type not given)
* Pectate/D-Galacturonate is linked to the complex of KPNIH30_21745 [togA] + KPNIH30_21740 [togN] + KPNIH30_21735 [togM] + KPNIH30_21750 [togB] (relation type not given)
* Oligopeptide is linked to the complex of KPNIH30_16200 [oppF] + oppD + KPNIH30_16210 [oppC] + oppB + KPNIH30_09665 [oppA]/KPNIH30_11570 [oppA]/KPNIH30_16220 [oppA] (relation type not given)
* Dipeptide/Heme/5-Aminolevulinate is linked to the complex of dppF + dppD + KPNIH30_25490 [dppC] + KPNIH30_25495 [dppB] + KPNIH30_14750 [dppA]/KPNIH30_25500 [dppA] (relation type not given)
* alpha,alpha-Trehalose/Maltose is linked to KPNIH30_01440 [malK]/KPNIH30_06010 [malK] (relation type not given)
* Glutathione is linked to the complex of KPNIH30_08725 [gsiA] + KPNIH30_08740 [gsiD] + KPNIH30_08735 [gsiC] + KPNIH30_08730 [gsiB] (relation type not given)
* Nickel(2+) is linked to the complex of nikE + nikD + nikC + KPNIH30_25240 [nikB] + KPNIH30_25235 [nikA] (relation type not given)
* Phospholipid is linked to the complex of KPNIH30_23895 [mlaF] + KPNIH30_23890 [mlaE] + KPNIH30_23880 [mlaC] + KPNIH30_23885 [mlaD] + KPNIH30_23875 [mlaB] (relation type not given)
* L-Arabinose is linked to the complex of araG + araH + KPNIH30_17300 [araF] (relation type not given)
* Methyl beta-D-galactoside is linked to the complex of KPNIH30_18440 [mglA] + mglC + KPNIH30_18445 [mglB] (relation type not given)
* D-Xylose is linked to the complex of KPNIH30_25675 [xylG] + KPNIH30_25680 [xylH] + xylF (relation type not given)
* AI-2/D-Ribose/D-Xylose is linked to the complex of KPNIH30_00040 [rbsA] group (KPNIH30_00040 [rbsA], KPNIH30_01805 [rbsA], KPNIH30_07580 [rbsA], KPNIH30_13780 [rbsA]) + rbsC group (rbsC, KPNIH30_01800 [rbsC], KPNIH30_07570 [rbsC], KPNIH30_07575 [rbsC], KPNIH30_13785 [rbsC]) + KPNIH30_00050 [rbsB] group (KPNIH30_00050 [rbsB], KPNIH30_01795 [rbsB], KPNIH30_07585 [rbsB], KPNIH30_13765 [rbsB]) (relation type not given)
* D-Galactofuranose is linked to the complex of KPNIH30_02525 [ytfQ] + KPNIH30_02535 [ytfR] + KPNIH30_02540 [ytfT]/KPNIH30_02545 [ytfT] (relation type not given)
* D-Rhamnose is linked to the complex of KPNIH30_00325 [rhaT] + KPNIH30_00315 [rhaQ] + KPNIH30_00320 [rhaP] + KPNIH30_00330 [rhaS] (relation type not given)
* Erythritol is linked to the complex of KPNIH30_07345 [eryE] + KPNIH30_07340 [eryF] + KPNIH30_07355 [eryG] (relation type not given)
* sn-Glycerol 3-phosphate is linked to the complex of ugpC/KPNIH30_02890 [ugpC] + KPNIH30_02900 [ugpE]/KPNIH30_25035 [ugpE] + KPNIH30_02905 [ugpA]/KPNIH30_25040 [ugpA] + KPNIH30_02885 [ugpB]/KPNIH30_25045 [ugpB] (relation type not given)
* myo-Inositol is linked to the complex of KPNIH30_06810 [inositol transport system ATP-binding protein] + KPNIH30_06815 [inositol transport system permease protein] + KPNIH30_06805 [inositol transport system substrate-binding protein]/KPNIH30_16485 [inositol transport system substrate-binding protein] (relation type not given)

Genes
* KPNIH30_19420: thiosulfate transporter subunit [K02048]
* KPNIH30_26070: sulfate transporter subunit [K23163]
* KPNIH30_19415: sulfate/thiosulfate transporter subunit [K02046]
* cysW (KPNIH30_19410): sulfate/thiosulfate transporter permease subunit [K02047]
* KPNIH30_19405: sulfate/thiosulfate transporter subunit [K02045; EC 7.3.2.3]
* KPNIH30_16370: NrtA [K15576]
* KPNIH30_16365: nitrate ABC transporter permease [K15577]
* KPNIH30_16360: nitrate ABC transporter ATP-binding protein [K15578; EC 7.3.2.4]
* tauA (KPNIH30_05425): taurine ABC transporter substrate-binding protein [K15551]
* KPNIH30_05435: taurine transporter subunit [K15552]
* tauB (KPNIH30_05430): taurine transporter ATP-binding subunit [K10831; EC 7.6.2.7]
* KPNIH30_09515: alkanesulfonate transporter substrate-binding subunit [K15553]
* KPNIH30_15735: ABC transporter substrate-binding protein [K15553]
* KPNIH30_15740: sulfonate ABC transporter substrate-binding protein [K15553]
* KPNIH30_21200: ABC transporter [K15553]
* ssuC (KPNIH30_09505): alkanesulfonate transporter permease subunit [K15554]
* KPNIH30_15730: sulfonate ABC transporter permease [K15554]
* ssuB (KPNIH30_09500): aliphatic sulfonates transport ATP-binding subunit [K15555; EC 7.6.2.14]
* KPNIH30_15725: ABC transporter [K15555; EC 7.6.2.14]
* KPNIH30_14190: thiamine biosynthesis protein [K15598]
* KPNIH30_14185: ABC transporter permease [K15599]
* KPNIH30_14180: ABC transporter ATPase [K15600]
* modA (KPNIH30_08260): molybdate transporter [K02020]
* KPNIH30_15830: molybdate ABC transporter substrate-binding protein [K02020]
* KPNIH30_16675: molybdenum ABC transporter substrate-binding protein [K02020]
* modB (KPNIH30_08265): molybdate ABC transporter permease [K02018]
* modC (KPNIH30_08270): molybdate transporter ATP-binding protein [K02017; EC 7.3.2.5]
* KPNIH30_08245: molybdenum ABC transporter ATP-binding protein [K05776]
* KPNIH30_14590: ABC transporter substrate-binding protein [K02012]
* KPNIH30_15625: iron ABC transporter substrate-binding protein [K02012]
* KPNIH30_14585: ABC transporter permease [K02011]
* KPNIH30_15620: spermidine/putrescine ABC transporter permease [K02011]
* KPNIH30_14595: ABC transporter substrate-binding protein [K02010; EC 7.2.2.7]
* KPNIH30_15615: lipase [K02010; EC 7.2.2.7]
* tbpA (KPNIH30_04170): thiamine ABC transporter substrate-binding protein [K02064]
* thiP (KPNIH30_04165): thiamine ABC transporter permease [K02063]
* thiQ (KPNIH30_04160): thiamine ABC transporter ATP-binding protein [K02062; EC 7.6.2.15]
* potD (KPNIH30_10520): spermidine/putrescine ABC transporter substrate-binding protein [K11069]
* potC (KPNIH30_10525): spermidine/putrescine ABC transporter permease [K11070]
* potB (KPNIH30_10530): spermidine/putrescine ABC transporter permease [K11071]
* potA (KPNIH30_10535): putrescine/spermidine ABC transporter ATPase [K11072; EC 7.6.2.11]
* KPNIH30_09085: spermidine/putrescine ABC transporter substrate-binding protein [K11073]
* KPNIH30_09100: spermidine/putrescine ABC transporter permease [K11074]
* KPNIH30_09095: spermidine/putrescine ABC transporter permease [K11075]
* potG (KPNIH30_09090): putrescine transporter ATP-binding subunit [K11076; EC 7.6.2.16]
* KPNIH30_26365: 2-aminoethylphosphonate ABC transporter substrate-binding protein [K11081]
* KPNIH30_26355: 2-aminoethylphosphonate transport system permease PhnU [K11083]
* KPNIH30_26360: phosphonate ABC transporter ATP-binding protein [K11084]
* proX (KPNIH30_20510): glycine/betaine ABC transporter substrate-binding protein [K02002]
* KPNIH30_20505: glycine/betaine ABC transporter permease [K02001]
* KPNIH30_20500: glycine/betaine ABC transporter ATP-binding protein [K02000; EC 7.6.2.9]
* KPNIH30_18345: osmoprotectant uptake system substrate-binding protein [K05845]
* KPNIH30_18330: osmoprotectant uptake system permease [K05846]
* KPNIH30_18340: osmoprotectant uptake system permease [K05846]
* KPNIH30_18335: ATP-binding protein [K05847; EC 7.6.2.9]
* malE (KPNIH30_01435): sugar ABC transporter substrate-binding protein [K10108]
* malF (KPNIH30_01430): maltose transporter membrane protein [K10109]
* malG (KPNIH30_01425): maltose transporter permease [K10110]
* KPNIH30_01440: maltose/maltodextrin transporter ATP-binding protein [K10111; EC 7.5.2.-]
* KPNIH30_06010: sugar ABC transporter ATP-binding protein [K10111; EC 7.5.2.-]
* KPNIH30_06020: cyclodextrin-binding protein [K15770]
* KPNIH30_06025: arabinogalactan ABC transporter permease [K15771]
* KPNIH30_06030: arabinogalactan oligomer transport system permease GanQ [K15772]
* KPNIH30_21750: sugar ABC transporter substrate-binding protein [K10192]
* KPNIH30_21735: sugar ABC transporter permease [K10193]
* KPNIH30_21740: sugar ABC transporter permease [K10194]
* KPNIH30_21745: sugar ABC transporter ATP-binding protein [K10195]
* KPNIH30_23880: ABC transporter substrate-binding protein [K07323]
* KPNIH30_23885: phospholipid ABC transporter substrate-binding protein [K02067]
* KPNIH30_23890: ABC transporter permease [K02066]
* KPNIH30_23875: phospholipid ABC transporter substrate-binding protein [K07122]
* KPNIH30_23895: ABC transporter ATP-binding protein [K02065]
* KPNIH30_00050: D-ribose transporter subunit RbsB [K10439]
* KPNIH30_01795: transcriptional regulator [K10439]
* KPNIH30_07585: ABC transporter substrate-binding protein [K10439]
* KPNIH30_13765: sugar ABC transporter substrate-binding protein [K10439]
* rbsC (KPNIH30_00045): ribose ABC transporter permease [K10440]
* KPNIH30_01800: ribose ABC transporter permease [K10440]
* KPNIH30_07570: ABC transporter permease [K10440]
* KPNIH30_07575: membrane protein [K10440]
* KPNIH30_13785: ABC transporter permease [K10440]
* KPNIH30_00040: sugar ABC transporter ATP-binding protein [K10441; EC 7.5.2.7]
* KPNIH30_01805: D-ribose transporter ATP-binding protein [K10441; EC 7.5.2.7]
* KPNIH30_07580: sugar ABC transporter ATPase [K10441; EC 7.5.2.7]
* KPNIH30_13780: ABC transporter ATP-binding protein [K10441; EC 7.5.2.7]
* KPNIH30_00035: D-ribose pyranase [K06726; EC 5.4.99.62]
* KPNIH30_17300: sugar ABC transporter substrate-binding protein [K10537]
* araH (KPNIH30_17290): L-arabinose transporter permease [K10538]
* araG (KPNIH30_17295): L-arabinose transporter ATP-binding protein [K10539; EC 7.5.2.12]
* KPNIH30_02525: sugar ABC transporter substrate-binding protein [K23508]
* KPNIH30_02540: sugar ABC transporter permease [K23509]
* KPNIH30_02545: ABC transporter permease [K23509]
* KPNIH30_02535: sugar ABC transporter ATP-binding protein [K10820; EC 7.5.2.9]
* KPNIH30_18445: sugar ABC transporter substrate-binding protein [K10540]
* mglC (KPNIH30_18435): beta-methylgalactoside transporter permease [K10541]
* KPNIH30_18440: sugar ABC transporter ATP-binding protein [K10542; EC 7.5.2.11]
* xylF (KPNIH30_25670): D-xylose transporter subunit XylF [K10543]
* KPNIH30_25680: sugar ABC transporter permease [K10544]
* KPNIH30_25675: xylose transporter [K10545; EC 7.5.2.10]
* KPNIH30_00330: ABC transporter substrate-binding protein [K10559]
* KPNIH30_00320: branched-chain amino acid ABC transporter permease [K10560]
* KPNIH30_00315: branched-chain amino acid ABC transporter permease [K10561]
* KPNIH30_00325: hypothetical protein [K10562; EC 7.5.2.-]
* KPNIH30_07355: ABC transporter substrate-binding protein [K17202]
* KPNIH30_07340: sugar ABC transporter permease [K17203]
* KPNIH30_07345: sugar ABC transporter ATP-binding protein [K17204]
* KPNIH30_06805: rhizopine-binding protein [K17213]
* KPNIH30_16485: rhizopine-binding protein [K17213]
* KPNIH30_06815: ABC transporter [K17214]
* KPNIH30_06810: D-ribose transporter ATP-binding protein [K17215]
* KPNIH30_02885: ABC transporter substrate-binding protein [K05813]
* KPNIH30_25045: glycerol-3-phosphate ABC transporter substrate-binding protein [K05813]
* KPNIH30_02905: sugar ABC transporter permease [K05814]
* KPNIH30_25040: glycerol-3-phosphate transporter permease [K05814]
* KPNIH30_02900: ABC transporter permease [K05815]
* KPNIH30_25035: glycerol-3-phosphate transporter membrane protein [K05815]
* KPNIH30_02890: ABC transporter [K05816; EC 7.6.2.10]
* ugpC (KPNIH30_25030): glycerol-3-phosphate transporter ATP-binding subunit [K05816; EC 7.6.2.10]
* KPNIH30_26700: phosphate ABC transporter substrate-binding protein [K02040]
* pstC (KPNIH30_26695): phosphate transporter permease subunit PstC [K02037]
* pstA (KPNIH30_26690): phosphate transporter permease subunit PtsA [K02038]
* KPNIH30_26685: phosphate ABC transporter ATP-binding protein [K02036; EC 7.3.2.1]
* KPNIH30_05300: phosphonate ABC transporter substrate-binding protein [K02044]
* KPNIH30_05290: phosphonate ABC transporter permease [K02042]
* KPNIH30_05295: phosphonate ABC transporter permease [K02042]
* KPNIH30_05305: phosphonate ABC transporter ATP-binding protein [K02041; EC 7.3.2.2]
* KPNIH30_06920: ABC transporter substrate-binding protein [K10013]
* KPNIH30_19030: histidine ABC transporter substrate-binding protein HisJ [K10013]
* KPNIH30_19015: amino acid ABC transporter permease [K10015]
* KPNIH30_19020: amino acid ABC transporter permease [K10016]
* KPNIH30_19010: amino acid transporter [K10017; EC 7.4.2.1]
* KPNIH30_19025: histidine ABC transporter substrate-binding protein HisJ [K10014]
* glnH (KPNIH30_08600): glutamine ABC transporter substrate-bindnig protein [K10036]
* glnP (KPNIH30_08595): glutamine ABC transporter permease [K10037]
* glnQ (KPNIH30_08590): glutamine ABC transporter ATP-binding protein [K10038; EC 7.4.2.1]
* KPNIH30_02220: arginine ABC transporter substrate-binding protein [K09996]
* KPNIH30_09125: arginine ABC transporter substrate-binding protein [K09996]
* KPNIH30_09140: arginine ABC transporter substrate-binding protein [K09997]
* artM (KPNIH30_09130): arginine transporter permease subunit ArtM [K09998]
* KPNIH30_09135: arginine transporter permease subunit ArtQ [K09999]
* KPNIH30_09145: arginine ABC transporter ATP-binding protein [K10000; EC 7.4.2.1]
* KPNIH30_07795: amino acid transporter [K10001]
* KPNIH30_07785: amino acid ABC transporter permease [K10002]
* KPNIH30_07790: amino acid ABC transporter permease [K10003]
* artP (KPNIH30_07780): arginine transporter ATP-binding subunit [K10004; EC 7.4.2.1]
* KPNIH30_17420: cystine transporter subunit [K02424]
* KPNIH30_17410: amino acid ABC transporter permease [K10009]
* KPNIH30_17405: amino acid ABC transporter ATP-binding protein [K10010; EC 7.4.2.1]
* KPNIH30_05385: branched-chain amino acid ABC transporter substrate-binding protein [K01999]
* KPNIH30_16725: amino acid ABC transporter substrate-binding protein [K01999]
* KPNIH30_25080: leucine ABC transporter substrate-binding protein [K01999]
* KPNIH30_25100: leucine ABC transporter substrate-binding protein [K01999]
* KPNIH30_05380: branched-chain amino acid ABC transporter permease [K01997]
* KPNIH30_16720: branched-chain amino acid transporter permease subunit LivH [K01997]
* KPNIH30_25075: branched-chain amino acid transporter permease subunit LivH [K01997]
* KPNIH30_05375: branched-chain amino acid ABC transporter permease [K01998]
* KPNIH30_16715: branched-chain amino acid ABC transporter permease [K01998]
* livM (KPNIH30_25070): leucine/isoleucine/valine transporter permease subunit [K01998]
* livG (KPNIH30_05370): leucine/isoleucine/valine transporter ATP-binding subunit [K01995]
* KPNIH30_16710: ABC transporter [K01995]
* livG (KPNIH30_25065): leucine/isoleucine/valine transporter ATP-binding subunit [K01995]
* KPNIH30_05365: amino acid ABC transporter ATPase [K01996]
* KPNIH30_16705: ABC transporter ATP-binding protein [K01996]
* livF (KPNIH30_25060): leucine/isoleucine/valine transporter ATP-binding subunit [K01996]
* metQ (KPNIH30_04955): DL-methionine transporter substrate-binding subunit [K02073]
* KPNIH30_12160: methionine-binding protein [K02073]
* KPNIH30_13365: metal ABC transporter substrate-binding protein [K02073]
* metQ (KPNIH30_16070): DL-methionine transporter substrate-binding subunit [K02073]
* KPNIH30_21215: metal ABC transporter substrate-binding protein [K02073]
* KPNIH30_26185: membrane protein [K02073]
* KPNIH30_04960: DL-methionine transporter permease subunit [K02072]
* KPNIH30_12170: methionine ABC transporter permease [K02072]
* KPNIH30_13355: metal ABC transporter permease [K02072]
* KPNIH30_21220: ABC transporter permease [K02072]
* metN (KPNIH30_04965): DL-methionine transporter ATP-binding subunit [K02071]
* KPNIH30_12165: methionine ABC transporter ATP-binding protein [K02071]
* KPNIH30_21225: methionine ABC transporter ATP-binding protein [K02071]
* KPNIH30_13125: branched-chain amino acid ABC transporter substrate-binding protein [K11959]
* KPNIH30_13130: urea ABC transporter permease [K11960]
* KPNIH30_13135: amino acid ABC transporter permease [K11961]
* KPNIH30_13140: urea ABC transporter ATP-binding protein [K11962]
* KPNIH30_08405: branched-chain amino acid ABC transporter ATP-binding protein [K11963]
* KPNIH30_13145: urea ABC transporter ATP-binding protein [K11963]
* KPNIH30_09665: peptide ABC transporter substrate-binding protein [K15580]
* KPNIH30_11570: peptide ABC transporter substrate-binding protein [K15580]
* KPNIH30_16220: peptide ABC transporter substrate-binding protein [K15580]
* oppB (KPNIH30_16215): oligopeptide transporter permease [K15581]
* KPNIH30_16210: peptide ABC transporter permease [K15582]
* oppD (KPNIH30_16205): oligopeptide transporter ATP-binding component [K15583]
* KPNIH30_16200: peptide ABC transporter ATP-binding protein [K10823]
* KPNIH30_14750: peptide ABC transporter substrate-binding protein [K12368]
* KPNIH30_25500: peptide ABC transporter substrate-binding protein [K12368]
* KPNIH30_25495: peptide transporter [K12369]
* KPNIH30_25490: peptide transporter [K12370]
* dppD (KPNIH30_25485): peptide ABC transporter ATP-binding protein [K12371]
* dppF (KPNIH30_25480): peptide ABC transporter ATP-binding protein [K12372]
* KPNIH30_11465: peptide ABC transporter substrate-binding protein [K19226]
* KPNIH30_11460: peptide ABC transporter permease [K19227]
* KPNIH30_11455: peptide ABC transporter permease [K19228]
* KPNIH30_11450: peptide ABC transporter ATP-binding protein [K19229]
* KPNIH30_11445: peptide ABC transporter ATP-binding protein [K19230]
* KPNIH30_25235: nickel ABC transporter substrate-binding protein [K15584]
* KPNIH30_25240: nickel transporter permease NikB [K15585]
* nikC (KPNIH30_25245): nickel transporter permease NikC [K15586]
* nikD (KPNIH30_25250): nickel ABC transporter ATP-binding protein [K15587; EC 7.2.2.11]
* nikE (KPNIH30_25255): nickel ABC transporter ATP-binding protein [K10824; EC 7.2.2.11]
* KPNIH30_08730: glutathione ABC transporter substrate-binding protein [K13889]
* KPNIH30_08735: glutathione ABC transporter permease [K13890]
* KPNIH30_08740: glutathione ABC transporter permease [K13891]
* KPNIH30_08725: glutathione ABC transporter ATP-binding protein [K13892]
* KPNIH30_18565: antibiotic ABC transporter substrate-binding protein [K13893]
